Organism: Rattus norvegicus (translated from human by orthology)

Regulation collected from pathway and interaction resources:
1. Gsk3b inhibits [this gene product] [REACH, SIGNOR; PMID 27232758]
2. A6JNT8 regulates transcription of [this gene product] [PAZAR; PMID 19505939]
3. Ets1 regulates transcription of [this gene product] [PAZAR, ReMap, DoRothEA confidence B; PMID 20019798]
4. Binding partners, no direction known: Fanca [BioGRID, DIP, HINT; PMID 29621589, 22266823, 25751062, 33961781]; Uba52l1 [DIP, HINT; PMID 22266823, 25414354]; Ubc [DIP, HINT, Lit-BM-17; PMID 22266823, 22343915, 22705371, 25414354, 25799058, 26318859]

Target: Faap20
Identifier: D4AAA5
Protein name: Fanconi anemia core complex-associated protein 20